# Protein biosynthesis > ribosome biogenesis > large ribosomal subunit (LSU) > LSU processome > 60S ribosomal subunit cytoplasmic maturation > ribosome assembly factor (eIF6)

Organism: Gossypium hirsutum
Source: MapMan bin assignment (PLAZA 5.0)

Genes assigned to this bin (4):
Gohir.D10G208400 Gohir.A10G200500 Gohir.A05G291600 Gohir.D05G292700

Identifier: 17.1.2.2.3.8
Parent bin: Protein biosynthesis > ribosome biogenesis > large ribosomal subunit (LSU) > LSU processome > 60S ribosomal subunit cytoplasmic maturation
